GDP-alpha-D-mannose biosynthesis in Penicillium brasilianum

Class: Nucleotide-sugar biosynthesis. Proteins placed by automatic annotation (unreviewed entries).

Sub-pathway: alpha-D-mannose 1-phosphate from D-fructose 6-phosphate
Step 1 of 2: mannose-6-phosphate isomerase (EC 5.3.1.8). Genes: PMG11_01760 (A0A0F7THZ4), PMG11_04095 (A0A0F7VBW6)
  D-mannose 6-phosphate = D-fructose 6-phosphate [RHEA:12356]
Step 2 of 2: phosphomannomutase (EC 5.4.2.8). Genes: PMG11_00836 (A0A0F7THQ9)
  alpha-D-mannose 1-phosphate = D-mannose 6-phosphate [RHEA:11140]

Sub-pathway: GDP-alpha-D-mannose from alpha-D-mannose 1-phosphate (GTP route)
Step 1 of 1: mannose-1-phosphate guanylyltransferase (EC 2.7.7.13). Genes: PMG11_04872 (A0A0F7VIJ4)
  alpha-D-mannose 1-phosphate + GTP + H(+) = GDP-alpha-D-mannose + diphosphate [RHEA:15229]
